Organism: Rattus norvegicus (translated from human by orthology)
Evidence: text mining, prediction, high-throughput screens or automatic expansion of pathway diagrams; not curated as such by hand

Text-mined or predicted regulation:
1. Transcription factors without a cited paper, each regulates transcription of [this gene product]: E2f4, Ets1, Mitf [PAZAR, DoRothEA confidence D]; Sp2 [ENCODE-proximal, ReMap, DoRothEA confidence D]; Zc3h8 [ReMap, DoRothEA confidence D]

Target: A0A8I5ZXG3
Identifier: A0A8I5ZXG3